Pathway: Selenocompound metabolism - Solea senegalensis (Senegalese sole)
KEGG pathway ssen00450
Organism: Solea senegalensis (Senegalese sole) (Eukaryotes > Animals > Fishes > other Teleostei)
Projected from a reference pathway through KEGG orthologs, so not all of it need apply to this organism.
Class: Metabolism > Metabolism of other amino acids

Reactions
  L-Selenocysteine => L-Alanine + Hydrogen selenide. L-Selenocysteine + Reduced acceptor <=> Hydrogen selenide + L-Alanine + Acceptor (R03599, EC 4.4.1.16). Catalysed by selenocysteine lyase: scly (122780917).
  Hydrogen selenide => Selenophosphoric acid. ATP + Hydrogen selenide + H2O <=> AMP + Selenophosphoric acid + Orthophosphate (R03595, EC 2.7.9.3). Catalysed by selenide, water dikinase: sephs1 (122776228), sephs3 (122776934).
  O-Phosphoseryl-tRNA(Sec) + Selenophosphoric acid => L-Selenocysteinyl-tRNA(Sec). O-Phosphoseryl-tRNA(Sec) + Selenophosphoric acid + H2O <=> L-Selenocysteinyl-tRNA(Sec) + 2 Orthophosphate (R08224, EC 2.9.1.2). Catalysed by O-phospho-L-seryl-tRNASec:L-selenocysteinyl-tRNA synthase: sepsecs (122766677).
  Selenate => Adenylyl selenate. ATP + Selenate <=> Diphosphate + Adenylyl selenate (R04929, EC 2.7.7.4). Catalysed by 3'-phosphoadenosine 5'-phosphosulfate synthase: papss1 (122771213), 122782259.
  Se-Methyl-L-selenocysteine => Methaneselenol. Se-Methyl-L-selenocysteine + H2O <=> Pyruvate + Ammonia + Methaneselenol (R09366, EC 4.4.1.1, 4.4.1.13). Catalysed by kynurenine---oxoglutarate transaminase / cysteine-S-conjugate beta-lyase / glutamine---phenylpyruvate transaminase: kyat1 (122758074), 122758403, 122781291, 122785433; cystathionine gamma-lyase: cth (122781240).
  Se-Methyl-L-selenocysteine => Methylselenopyruvate. Se-Methyl-L-selenocysteine + 4-Methylthio-2-oxobutanoic acid <=> Methylselenopyruvate + L-Methionine (R09373, EC 2.6.1.-). Catalysed by kynurenine---oxoglutarate transaminase / cysteine-S-conjugate beta-lyase / glutamine---phenylpyruvate transaminase: kyat1, 122758403, 122781291, 122785433.
  L-Selenocystathionine => Selenohomocysteine. L-Selenocystathionine + H2O <=> Selenohomocysteine + Ammonia + Pyruvate (R04941, EC 4.4.1.13). Catalysed by kynurenine---oxoglutarate transaminase / cysteine-S-conjugate beta-lyase / glutamine---phenylpyruvate transaminase: kyat1, 122758403, 122781291, 122785433.
  Selenohomocysteine => L-Selenomethionine. Selenohomocysteine + 5-Methyltetrahydropteroyltri-L-glutamate <=> L-Selenomethionine + Tetrahydropteroyltri-L-glutamate (R09365, EC 2.1.1.13). Catalysed by 5-methyltetrahydrofolate--homocysteine methyltransferase: mtr (122759402).
  L-Selenomethionine => Methaneselenol. L-Selenomethionine + H2O <=> Methaneselenol + Ammonia + 2-Oxobutanoate (R04770, EC 4.4.1.1). Catalysed by cystathionine gamma-lyase: cth.
  L-Selenomethionine => Selenomethionyl-tRNA(Met). ATP + L-Selenomethionine + tRNA(Met) <=> AMP + Diphosphate + Selenomethionyl-tRNA(Met) (R04773, EC 6.1.1.10). Catalysed by methionyl-tRNA synthetase: mars1 (122775725), mars2 (122778609).
  Selenite => Hydrogen selenide. Hydrogen selenide + 3 NADP+ + 3 H2O <=> Selenite + 3 NADPH + 5 H+ (R03596, EC 1.8.1.9). Catalysed by thioredoxin reductase (NADPH): txnrd3 (122768136), txnrd2.2 (122769915).
  L-Seryl-tRNA(Sec) => O-Phosphoseryl-tRNA(Sec). L-Seryl-tRNA(Sec) + ATP <=> O-Phosphoseryl-tRNA(Sec) + ADP (R08223, EC 2.7.1.164). Catalysed by O-phosphoseryl-tRNA(Sec) kinase: 122759128.
  Methylselenic acid => Methaneselenol. 2 NADPH + 2 H+ + Methylselenic acid <=> 2 NADP+ + 2 H2O + Methaneselenol (R09372, EC 1.8.1.9). Catalysed by thioredoxin reductase (NADPH): txnrd3, txnrd2.2.
